A KEGG organism pathway
Organism: Halobaculum magnesiiphilum (Prokaryotes > Archaea > Methanobacteriota > Halobaculum)
The steps and any description are KEGG's general ones. This genome's genes are matched to them by orthology.

## Reaction sequence 1 (genes listed for only part of it)
Step 1: L-Glutamate => 4-Aminobutanoate. Reaction R00261. No gene is listed for this step.
Step 2: 4-Aminobutanoate <=> Succinate semialdehyde. 4-Aminobutanoate + 2-Oxoglutarate <=> Succinate semialdehyde + L-Glutamate (R01648, EC 2.6.1.19). Catalysed by 4-aminobutyrate aminotransferase: K6T50_06295.
Step 3: Succinate semialdehyde => Succinate. Succinate semialdehyde + NAD+ + H2O <=> Succinate + NADH + H+ (R00713, EC 1.2.1.16). Catalysed by succinate-semialdehyde dehydrogenase / glutarate-semialdehyde dehydrogenase: K6T50_04045. Alternatively: Succinate semialdehyde + NADP+ + H2O <=> Succinate + NADPH + H+ (R00714, EC 1.2.1.16, 1.2.1.79). Catalysed by succinate-semialdehyde dehydrogenase / glutarate-semialdehyde dehydrogenase: K6T50_04045.

## Reaction sequence 2 (genes listed for only part of it)
Step 1: Acetyl-CoA <=> Acetoacetyl-CoA. 2 Acetyl-CoA <=> CoA + Acetoacetyl-CoA (R00238, EC 2.3.1.9). Catalysed by acetyl-CoA C-acetyltransferase: K6T50_01680, K6T50_02050, K6T50_13550.
Step 2: Acetoacetyl-CoA + Acetyl-CoA => (S)-3-Hydroxy-3-methylglutaryl-CoA. (S)-3-Hydroxy-3-methylglutaryl-CoA + CoA <=> Acetyl-CoA + H2O + Acetoacetyl-CoA (R01978, EC 2.3.3.10). Catalysed by hydroxymethylglutaryl-CoA synthase: K6T50_02045, K6T50_15215.
Step 3: (S)-3-Hydroxy-3-methylglutaryl-CoA => Acetoacetate + Acetyl-CoA. Reaction R01360. No gene is listed for this step.
Step 4: Acetoacetate <=> (R)-3-Hydroxybutanoate. (R)-3-Hydroxybutanoate + NAD+ <=> Acetoacetate + NADH + H+ (R01361, EC 1.1.1.30). Catalysed by 3-hydroxybutyrate dehydrogenase: K6T50_04065.
Step 5: From the product of step 3: Acetoacetate => Acetone. Reaction R01366. No gene is listed for this step.

## Further reactions
* Propan-2-ol <=> Acetone. Propan-2-ol + NAD+ <=> Acetone + NADH + H+ (R10703, EC 1.1.1.-). Catalysed by NAD+-dependent secondary alcohol dehydrogenase Adh1: K6T50_13040.
* Succinate <=> Fumarate. Quinone + Succinate <=> Hydroquinone + Fumarate (R02164, EC 1.3.5.1). Catalysed by succinate dehydrogenase flavoprotein subunit: K6T50_03300; succinate dehydrogenase iron-sulfur subunit: K6T50_03295; succinate dehydrogenase cytochrome b subunit: sdhC (K6T50_03285); succinate dehydrogenase membrane anchor subunit: K6T50_03290.
* Pyruvate => (S)-2-Acetolactate. (S)-2-Acetolactate + CO2 <=> 2 Pyruvate (R00226, EC 2.2.1.6). Catalysed by acetolactate synthase I/II/III large subunit: K6T50_04050, ilvB (K6T50_14865); acetolactate synthase I/III small subunit: ilvN (K6T50_14870).
* Pyruvate => Acetyl-CoA. 2 Reduced ferredoxin + Acetyl-CoA + CO2 + 2 H+ <=> 2 Oxidized ferredoxin + Pyruvate + CoA (R01196, EC 1.2.7.1, 1.2.7.11). Catalysed by pyruvate ferredoxin oxidoreductase alpha subunit: K6T50_03045; pyruvate ferredoxin oxidoreductase beta subunit: K6T50_03050; 2-oxoglutarate/2-oxoacid ferredoxin oxidoreductase subunit alpha: K6T50_13180; 2-oxoglutarate/2-oxoacid ferredoxin oxidoreductase subunit beta: K6T50_13175.
* Crotonoyl-CoA <=> (S)-3-Hydroxybutanoyl-CoA. (S)-3-Hydroxybutanoyl-CoA <=> Crotonoyl-CoA + H2O (R03026, EC 4.2.1.150). Catalysed by short-chain-enoyl-CoA hydratase: K6T50_05365.
* (S)-3-Hydroxybutanoyl-CoA <=> Acetoacetyl-CoA. (S)-3-Hydroxybutanoyl-CoA + NADP+ <=> Acetoacetyl-CoA + NADPH + H+ (R01976, EC 1.1.1.157). Catalysed by 3-hydroxybutyryl-CoA dehydrogenase: K6T50_02780, K6T50_05000.
* (R)-3-Hydroxybutanoyl-CoA <=> Crotonoyl-CoA. (R)-3-Hydroxybutanoyl-CoA <=> Crotonoyl-CoA + H2O (R03027, EC 4.2.1.55). Catalysed by 3-hydroxybutyryl-CoA dehydratase: K6T50_17380.
* Succinyl-CoA <=> Succinate. Succinyl-CoA + Acetate <=> Acetyl-CoA + Succinate (R10343, EC 2.8.3.18). Catalysed by succinyl-CoA:acetate CoA-transferase: K6T50_17555.

This pathway is Butanoate metabolism - Halobaculum magnesiiphilum.
KEGG pathway hmp00650
Class: Metabolism > Carbohydrate metabolism
